Threonine and Lysine Metabolism in Brevibacillus massiliensis
Subsystem of EMBL GEMs Brevibacillus massiliensis, a genome-scale metabolic model of Brevibacillus massiliensis. It holds 14 reactions and 21 genes.
The model file names no subsystems; reactions are grouped by the subsystem or pathway that their identifiers have in BiGG, VMH, KEGG or MetaCyc, so a group may be only a fragment of its pathway.

- L-Aspartate + ATP <-> 4-Phospho-L-aspartate + ADP in the cytosol. Aspartate kinase (EC 2.7.2.4), encoded by WP_019119176.1 or WP_019119641.1 or WP_019120235.1.
- L-Aspartate 4-semialdehyde + NADP+ + Phosphate <-> 4-Phospho-L-aspartate + H+ + NADPH in the cytosol. Aspartate-semialdehyde dehydrogenase (EC 1.2.1.11), encoded by WP_019119175.1.
- L-Allo-threonine + NADP+ <-> L-2-Amino-3-oxobutanoate + H+ + NADPH in the cytosol. L-allo-threonine dehydrogenase (EC 1.1.1.381), encoded by WP_019122016.1.
- L-Homoserine + NADP+ <-> L-Aspartate 4-semialdehyde + H+ + NADPH in the cytosol. Homoserine dehydrogenase (NADPH) (EC 1.1.1.3), encoded by WP_019120134.1.
- L-Aspartate 4-semialdehyde + Pyruvate -> 2,3-Dihydrodipicolinate + H+ + 2 H2O in the cytosol. Dihydrodipicolinate synthase, encoded by WP_026074105.1.
- 2,3-Dihydrodipicolinate + H+ + NADPH -> NADP+ + 2,3,4,5-Tetrahydrodipicolinate in the cytosol. Dihydrodipicolinate reductase (NADPH) (EC 1.3.1.26), encoded by WP_019122422.1.
- H2O + Succinyl-CoA + 2,3,4,5-Tetrahydrodipicolinate -> CoA + N-Succinyl-2-L-amino-6-oxoheptanedioate in the cytosol. Tetrahydrodipicolinate succinylase (EC 2.3.1.117), encoded by WP_026074601.1.
- 2-Oxoglutarate + N-Succinyl-LL-2,6-diaminoheptanedioate <-> L-Glutamate + N-Succinyl-2-L-amino-6-oxoheptanedioate in the cytosol. Succinyldiaminopimelate transaminase (EC 2.6.1.17), encoded by WP_019122293.1.
- ATP + L-Homoserine -> ADP + H+ + O-Phospho-L-homoserine in the cytosol. Homoserine kinase (EC 2.7.1.39), encoded by WP_019120132.1.
- H2O + O-Phospho-L-homoserine -> Phosphate + L-Threonine in the cytosol. Threonine synthase (EC 4.2.3.1), encoded by WP_019120133.1 or WP_019122123.1.
- H2O + N-Succinyl-LL-2,6-diaminoheptanedioate -> LL-2,6-Diaminoheptanedioate + Succinate in the cytosol. Succinyl-diaminopimelate desuccinylase (EC 3.5.1.18), encoded by WP_019119891.1 or WP_019123359.1 or WP_026074480.1.
- LL-2,6-Diaminoheptanedioate <-> Meso-2,6-Diaminoheptanedioate in the cytosol. Diaminopimelate epimerase (EC 5.1.1.7), encoded by WP_019122012.1 or WP_019122549.1.
- Meso-2,6-Diaminoheptanedioate + H+ -> CO2 + L-Lysine in the cytosol. Diaminopimelate decarboxylase (EC 4.1.1.20), encoded by WP_019119397.1 or WP_026074552.1.
- H+ + L-Lysine -> 1,5-Diaminopentane + CO2 in the cytosol. Lysine decarboxylase (EC 4.1.1.18), encoded by WP_019123188.1.

Genes: WP_019119175.1, WP_019119176.1, WP_019119641.1, WP_019120235.1, WP_019122016.1, WP_019119397.1, WP_026074552.1, WP_019122012.1, WP_019122549.1, WP_019122422.1, WP_026074105.1, WP_019120134.1, WP_019120132.1, WP_019123188.1, WP_019119891.1, WP_019123359.1, WP_026074480.1, WP_019122293.1, WP_026074601.1, WP_019120133.1, WP_019122123.1